One subsystem of 16bestgem Heterosigma akashiwo, a genome-scale metabolic model of Heterosigma akashiwo: 13 reactions and 14 genes.

- an N-terminal-L-methionyl-L-asparaginyl-[protein] + acetyl-CoA => an N-terminal-Nα-acetyl-L-methionyl-L-asparaginyl-[protein] + CoA + H+ in the cytosol. RXN-17850, encoded by H_akashiwo_Contig856_2_1 and H_akashiwo_Contig218_9_1.
- an N-terminal-Nα-acetyl-L-methionyl-L-asparaginyl-[protein] + H2O => an N-terminal L-asparaginyl-[protein] + N-acetyl-L-methionine in the cytosol. RXN-17892, encoded by H_akashiwo_Contig1033_6_2.
- an N-terminal-L-methionyl-L-glutaminyl-[protein] + acetyl-CoA => an N-terminal Nα-acetyl-L-methionyl-L-glutaminyl-[protein] + CoA + H+ in the cytosol. RXN-17851, encoded by H_akashiwo_Contig856_2_1 and H_akashiwo_Contig218_9_1.
- an N-terminal Nα-acetyl-L-methionyl-L-glutaminyl-[protein] + H2O => an N-terminal L-glutaminyl-[protein] + N-acetyl-L-methionine in the cytosol. RXN-17893, encoded by H_akashiwo_Contig1033_6_2.
- an N-terminal L-glutaminyl-[protein] + H2O => an N-terminal L-glutamyl-[protein] + ammonium in the cytosol. RXN-17879, encoded by H_akashiwo_Contig382_3_1.
- an L-arginyl-[tRNAArg] + an N-terminal L-glutamyl-[protein] => a tRNAArg + an N-terminal L-arginiyl-L-glutamyl-[protein] + H+ in the cytosol. RXN-17888, encoded by H_akashiwo_Contig292_15_1 and H_akashiwo_Contig341_16_1.
- an N-terminal-L-methionyl-L-cysteinyl-[protein] + H2O => an N-terminal L-cysteinyl-[protein] + L-methionine in the cytosol. RXN-17874, encoded by (H_akashiwo_Contig466_4_1) or (H_akashiwo_Contig80_16_1) or (H_akashiwo_Contig1150_2_1) or (H_akashiwo_Contig898_3_1) or (H_akashiwo_Contig192_18_1) or (H_akashiwo_Contig80_17_1 and H_akashiwo_Contig80_16_1) or (H_akashiwo_Contig1907_2_1) or (H_akashiwo_Contig2250_1_1).
- an N-terminal L-cysteinyl-[protein] + hydrogen peroxide => an N-terminal 3-sulfeno-L-alanyl-[protein] + H2O in the cytosol. RXN-17881, no gene assigned.
- an N-terminal 3-sulfeno-L-alanyl-[protein] + hydrogen peroxide => H2O + an N-terminal 3-sulfino-L-alanyl-[protein] in the cytosol. RXN-17882, no gene assigned.
- an N-terminal 3-sulfino-L-alanyl-[protein] + hydrogen peroxide => an N-terminal 3-sulfo-L-alanyl-[protein] + H2O + H+ in the cytosol. RXN-17883, no gene assigned.
- an L-arginyl-[tRNAArg] + an N-terminal 3-sulfo-L-alanyl-[protein] => a tRNAArg + an N-terminal L-arginiyl-3-sulfo-L-alanyl-[protein] + H+ in the cytosol. RXN-17891, encoded by H_akashiwo_Contig292_15_1 and H_akashiwo_Contig341_16_1.
- an L-arginyl-[tRNAArg] + an N-terminal 3-sulfino-L-alanyl-[protein] => a tRNAArg + an N-terminal L-arginiyl-3-sulfino-L-alanyl-[protein] + H+ in the cytosol. RXN-17890, encoded by H_akashiwo_Contig292_15_1 and H_akashiwo_Contig341_16_1.
- an L-arginyl-[tRNAArg] + an N-terminal L-aspartyl-[protein] => a tRNAArg + an N-terminal L-arginiyl-L-aspartyl-[protein] + H+ in the cytosol. RXN-17889, encoded by H_akashiwo_Contig292_15_1 and H_akashiwo_Contig341_16_1.

Subsystem: Arg/N-end rule pathway (eukaryotic)